One subsystem of Nitrospira sp. isolate NOB03 (Dengtongchu/Genome-metabolic-model), a genome-scale metabolic model of Nitrospira sp.: 3 reactions and 1 gene.
The model file names no subsystems; reactions are grouped by the subsystem or pathway that their identifiers have in BiGG, VMH, KEGG or MetaCyc, so a group may be only a fragment of its pathway.

- Farnesyl diphosphate + 7 Isopentenyl diphosphate -> All trans Decaprenyl diphosphate + 7 Diphosphate in the cytosol. Decaprenyl synthase (EC 2.5.1.91), encoded by MEX5219126_1. Rhea 27802, 27803; KEGG R09249; MetaNetX MNXR97778.
- All trans Decaprenyl diphosphate + Isopentenyl diphosphate + H+ -> Diphosphate + Undecaprenyl diphosphate in the cytosol. Undecaprenyl-diphosphate synthase, encoded by MEX5219126_1. MetaNetX MNXR105052.
- 2-C-methyl-D-erythritol 2,4-cyclodiphosphate + H+ -> 1-hydroxy-2-methyl-2-(E)-butenyl 4-diphosphate + H2O in the cytosol. 2C-methyl-D-erythritol 2,4 cyclodiphosphate dehydratase, no gene assigned. MetaNetX MNXR101447.

Subsystem: Polyprenyl Metabolism